EMBL GEMs Nocardiopsis trehalosi NBRC 14201: Carbohydrates and related molecules
Organism: Nocardiopsis trehalosi NBRC 14201
12 reactions and 7 genes.
The model file names no subsystems; reactions are grouped by the subsystem or pathway that their identifiers have in BiGG, VMH, KEGG or MetaCyc, so a group may be only a fragment of its pathway.

- Starch => Dextrin in the extracellular space. Alpha amylase (EC 3.2.1.1), encoded by WP_067972933.1.
- H2O + Nicotinamide adenine dinucleotide + Propanal => 2 H+ + Nicotinamide adenine dinucleotide - reduced + Propionate (n-C3:0) in the cytosol. Aldehyde dehydrogenase  propanal  NAD, encoded by WP_067962829.1.
- H2O + Nicotinamide adenine dinucleotide + Aminoacetaldehyde => Glycine + H+ + Nicotinamide adenine dinucleotide - reduced in the cytosol. Aldehyde dehydrogenase  aminoacetaldehyde  NAD, encoded by WP_067962829.1.
- H2O + Nicotinamide adenine dinucleotide + Hexanal => 2 H+ + Hexanoate (n-C6:0) + Nicotinamide adenine dinucleotide - reduced in the cytosol. Aldehyde dehydrogenase  hexanal  NAD (EC 1.2.1.3, 1.2.1.36, 1.2.1.48), encoded by WP_067962829.1.
- L-Arabinose + H+ + Nicotinamide adenine dinucleotide phosphate - reduced <=> Nicotinamide adenine dinucleotide phosphate + L Arabinitol in the cytosol. Arabinose reductase (EC 1.1.1.2, 1.1.1.21), encoded by WP_067975683.1.
- 2 Glyoxylate + H+ => CO2 + 2 Hydroxy 3 oxopropanoate in the cytosol. Glyoxalate carboligase (EC 4.1.1.47), encoded by WP_067975631.1.
- (R)-Glycerate + Nicotinamide adenine dinucleotide <=> H+ + Nicotinamide adenine dinucleotide - reduced + 2 Hydroxy 3 oxopropanoate in the cytosol. 2 hydroxy 3 oxopropionate reductase  NAD (EC 1.1.1, 1.1.1.60), no gene assigned.
- ATP + D Gluconate => 6-Phospho-D-gluconate + ADP + H+ in the cytosol. Gluconokinase (EC 2.7.1.12), no gene assigned.
- ATP + 2-Inosose => ADP + Dihydroxyacetone phosphate + 2 H+ + Malonate semialdehyde in the cytosol. Inositol catabolic reactions  lumped, no gene assigned.
- 3 H2O + Alpha L Arabinan => 3 L-Arabinose in the extracellular space. Alpha N arabinofuranosidase, encoded by WP_067965054.1.
- 2 H2O + Dextrin => 2 D-Glucose in the cytosol. Maltodextrin glucosidase  dextrin, encoded by WP_067965895.1.
- H+ + L-tartrate => CO2 + (R)-Glycerate in the cytosol. Tartrate decarboxylase (EC 4.1.1.73), encoded by WP_067970020.1.

Genes: WP_067972933.1, WP_067962829.1, WP_067975683.1, WP_067975631.1, WP_067965054.1, WP_067965895.1, WP_067970020.1